L-arabinan degradation in Monilinia fructigena

Class: Glycan metabolism. Proteins placed by automatic annotation (unreviewed entries).

Other members. Genes: DID88_000604 (A0A395IKD8), DID88_001560 (A0A395IXF3), DID88_007811 (A0A395J3V8)
